MapMan bin: External stimuli response > multi-stress
Species: Oryza sativa ssp. japonica
Database: MapMan bin assignment (PLAZA 5.0)
Identifier: 26.12
Parent bin: External stimuli response
Child terms with annotated genes: External stimuli response > multi-stress > regulatory protein (TSPO) (1)

External stimuli response > multi-stress > regulatory protein (TSPO) (1):
LOC9271175
